Valine, leucine, and isoleucine metabolism in Halomonas utahensis P halo
Subsystem of EMBL GEMs Halomonas utahensis P halo, a genome-scale metabolic model of Halomonas utahensis P halo. It holds 16 reactions and 12 genes.
The model file names no subsystems; reactions are grouped by the subsystem or pathway that their identifiers have in BiGG, VMH, KEGG or MetaCyc, so a group may be only a fragment of its pathway.

1. Dihydroxy-acid dehydratase (2,3-dihydroxy-3-methylbutanoate) (DHAD1), EC 4.2.1.9
   (R)-2,3-Dihydroxy-3-methylbutanoate → 3-Methyl-2-oxobutanoate + H2O  (cytosol)
   Genes: WP_077530462.1

2. 2-isopropylmalate synthase (IPPS), EC 2.3.3.13
   3-Methyl-2-oxobutanoate + Acetyl-CoA + H2O → 3-Carboxy-3-hydroxy-4-methylpentanoate + CoA + H+  (cytosol)
   Genes: WP_077530871.1

3. 2-isopropylmalate hydratase (IPPMIb), EC 4.2.1.33
   2-Isopropylmaleate + H2O ⇌ 3-Carboxy-3-hydroxy-4-methylpentanoate  (cytosol)
   Genes: WP_077531269.1 and WP_077531270.1

4. Valine transaminase (VALTA), EC 2.6.1.6
   2-Oxoglutarate + L-Valine ⇌ 3-Methyl-2-oxobutanoate + L-Glutamate  (cytosol)
   Genes: WP_077529236.1

5. Valine-pyruvate aminotransferase (VPAMTr), EC 2.6.1.66
   3-Methyl-2-oxobutanoate + L-Alanine → Pyruvate + L-Valine  (cytosol)
   Genes: WP_077530791.1

6. 2-aceto-2-hydroxybutanoate synthase (ACHBS), EC 2.2.1.6
   2-Oxobutanoate + H+ + Pyruvate → (S)-2-Aceto-2-hydroxybutanoate + CO2  (cytosol)
   Genes: WP_077529096.1 and WP_077529097.1

7. Ketol-acid reductoisomerase (2-Acetolactate) (KARA2), EC 1.1.1.86
   (S)-2-Aceto-2-hydroxybutanoate + H+ + NADPH ⇌ (R)-2,3-Dihydroxy-3-methylpentanoate + NADP+  (cytosol)
   Genes: WP_077529095.1

8. Dihydroxy-acid dehydratase (2,3-dihydroxy-3-methylpentanoate) (DHAD2), EC 4.2.1.9
   (R)-2,3-Dihydroxy-3-methylpentanoate → (S)-3-Methyl-2-oxopentanoate + H2O  (cytosol)
   Genes: WP_077530462.1

9. Isoleucine transaminase (ILETA), EC 2.6.1.42
   2-Oxoglutarate + L-Isoleucine ⇌ (S)-3-Methyl-2-oxopentanoate + L-Glutamate  (cytosol)
   Genes: WP_077529236.1

10. Leucine transaminase (irreversible) (LEUTAi), EC 2.6.1.67
   4-Methyl-2-oxopentanoate + L-Glutamate → 2-Oxoglutarate + L-Leucine  (cytosol)
   Genes: WP_077529236.1

11. Acetolactate synthase (ACLS), EC 2.2.1.6
   H+ + 2 Pyruvate → (S)-2-Acetolactate + CO2  (cytosol)
   Genes: WP_077529096.1 and WP_077529097.1

12. Ketol-acid reductoisomerase (2,3-dihydroxy-3-methylbutanoate) (KARA1), EC 1.1.1.86
   (R)-2,3-Dihydroxy-3-methylbutanoate + NADP+ ⇌ (S)-2-Acetolactate + H+ + NADPH  (cytosol)
   Genes: WP_077529095.1

13. 3-isopropylmalate dehydrogenase (IPMD), EC 1.1.1.85
   3-Carboxy-2-hydroxy-4-methylpentanoate + NAD+ → 3-Carboxy-4-methyl-2-oxopentanoate + H+ + NADH  (cytosol)
   Genes: WP_077528925.1 or WP_077531271.1

14. 2-Oxo-4-methyl-3-carboxypentanoate decarboxylation (OMCDC), EC 1.1.1.85
   3-Carboxy-4-methyl-2-oxopentanoate + H+ → 4-Methyl-2-oxopentanoate + CO2  (cytosol)
   Genes: none (spontaneous)

15. 3-isopropylmalate dehydratase (IPPMIa), EC 4.2.1.33
   3-Carboxy-2-hydroxy-4-methylpentanoate ⇌ 2-Isopropylmaleate + H2O  (cytosol)
   Genes: WP_077531269.1 and WP_077531270.1

16. L-threonine deaminase (THRD_L), EC 4.3.1.19
   L-Threonine → 2-Oxobutanoate + Ammonium  (cytosol)
   Genes: WP_077529511.1

Genes: WP_077529096.1, WP_077529097.1, WP_077530462.1, WP_077529236.1, WP_077528925.1, WP_077531271.1, WP_077531269.1, WP_077531270.1, WP_077530871.1, WP_077529095.1, WP_077529511.1, WP_077530791.1